Organism: Tannerella forsythia
Category: Metabolite Pathway / Metabolic
Propagated by homology from SMP0002056

## Genes in the diagram
TFUB20_02432, EII41_00760, afr, CLI86_13985

## Compounds and other labels in the diagram
Acetic acid; Diacetylchitobiose; Diacetylchitobiose-6-phosphate; Glucosamine; N'-monoacetylchitobiose-6'-phosphate; N-Acetyl-D-Glucosamine 6-Phosphate; Water

## Summary
Diacetylchitobiose (also known as N,N'-diacetylchitobiose and chitobiose) is a sole source of carbon for E.coli. PTS system mannitol-specific EIICBA component facilitates the imports of diacetylchitobiose as well as the phosphorylation to diacetylchitobiose 6'-phosphate. Later on, diacetylchitobiose 6'-phosphate is hydrolyzed to N-monoacetylchitobiose 6'-phosphate, which also produce acetic acid. N-monoacetylchitobiose 6'-phosphate undergoes further hydrolyzation to form N-Acetyl-D-Glucosamine 6-Phosphate and glucosamine by monoacetylchitobiose-6-phosphate hydrolase.

Pathway: Chitobiose Degradation (SMP0471128)